Pyrimidine salvage in Pyrococcus furiosus DSM 3638

Genome GCF_000007305.1 (Euryarchaeota); 4 of 11 orthologous groups present.

- SsnA, Cytosine deaminase (COG0402; EC 3.5.4.1): PF_RS07730 (WP_011012685.1, 419 aa)
  cytosine + H2O + H(+) = uracil + NH4(+)
- Upp, Uracil phosphoribosyltransferase (COG0035; EC 2.4.2.9): PF_RS06205 (WP_011012384.1, 232 aa)
  UMP + diphosphate = 5-phospho-alpha-D-ribose 1-diphosphate + uracil
- DeoA, Thymidine phosphorylase (COG0213; EC 2.4.2.4): PF_RS08095 (WP_011012753.1, 503 aa)
  thymidine + phosphate = 2-deoxy-alpha-D-ribose 1-phosphate + thymine
- NrdA, Ribonucleotide reductase alpha subunit (COG0209; EC 1.17.4.1): PF_RS02265 (WP_011011558.1, 1740 aa)
  a 2'-deoxyribonucleoside 5'-diphosphate + [thioredoxin]-disulfide + H2O = a ribonucleoside 5'-diphosphate + [thioredoxin]-dithiol
Not found in this genome: Cdd (COG0295), PyrR (COG2065), Udk (COG0572), NrdB (COG0208), Tdk (COG1435), Udp (COG2820), URH1 (COG1957)
